Organism: Brachyspira pilosicoli P43/6/78. Proteins placed by automatic annotation (unreviewed entries).

Sub-pathway: L-histidine from 5-phospho-alpha-D-ribose 1-diphosphate
Step 8 of 9: histidinol-phosphatase (EC 3.1.3.15). Genes: BPP43_11395 (A0A3B6VNF2), BPP43_10630 (A0A3B6VTK5)
  L-histidinol phosphate + H2O = L-histidinol + phosphate [RHEA:14465]

Pathway: L-histidine biosynthesis (amino-acid biosynthesis) in Brachyspira pilosicoli P43/6/78.
